# Riboflavin metabolism - Rhodophyticola sp. CCM32
KEGG pathway boo00740
Organism: Rhodophyticola sp. CCM32 (Prokaryotes > Bacteria > Alphaproteobacteria > Rhodophyticola)
Derived from the reference map by orthology, which does not show that the pathway is active here.
Class: Metabolism > Metabolism of cofactors and vitamins

[Riboflavin biosynthesis, plants and bacteria, GTP => riboflavin/FMN/FAD (module M00125, partly present)]
Step 1: GTP => 2,5-Diamino-6-(5-phospho-D-ribosylamino)pyrimidin-4(3H)-one. GTP + 4 H2O <=> Formate + 2,5-Diamino-6-(5-phospho-D-ribosylamino)pyrimidin-4(3H)-one + 2 Orthophosphate (R00425, EC 3.5.4.25). Catalysed by GTP cyclohydrolase II: ribA (E2K80_14830); 3,4-dihydroxy 2-butanone 4-phosphate synthase / GTP cyclohydrolase II: ribB (E2K80_10640).
Step 2: 2,5-Diamino-6-(5-phospho-D-ribosylamino)pyrimidin-4(3H)-one => 5-Amino-6-(5'-phosphoribosylamino)uracil. 2,5-Diamino-6-(5-phospho-D-ribosylamino)pyrimidin-4(3H)-one + H2O <=> 5-Amino-6-(5'-phosphoribosylamino)uracil + Ammonia (R03459, EC 3.5.4.26). Catalysed by diaminohydroxyphosphoribosylaminopyrimidine deaminase / 5-amino-6-(5-phosphoribosylamino)uracil reductase: ribD (E2K80_10675).
Step 3: 5-Amino-6-(5'-phosphoribosylamino)uracil => 5-Amino-6-(5'-phospho-D-ribitylamino)uracil. 5-Amino-6-(5'-phospho-D-ribitylamino)uracil + NADP+ <=> 5-Amino-6-(5'-phosphoribosylamino)uracil + NADPH + H+ (R03458, EC 1.1.1.193). Catalysed by diaminohydroxyphosphoribosylaminopyrimidine deaminase / 5-amino-6-(5-phosphoribosylamino)uracil reductase: ribD.
Step 4: 5-Amino-6-(5'-phospho-D-ribitylamino)uracil => 5-Amino-6-(1-D-ribitylamino)uracil. Reaction R07280. No gene is listed for this step.
Step 5: New starting compound: D-Ribulose 5-phosphate => L-3,4-Dihydroxybutan-2-one 4-phosphate. D-Ribulose 5-phosphate <=> L-3,4-Dihydroxybutan-2-one 4-phosphate + Formate (R07281, EC 4.1.99.12). Catalysed by 3,4-dihydroxy 2-butanone 4-phosphate synthase / GTP cyclohydrolase II: ribB.
Step 6: 5-Amino-6-(1-D-ribitylamino)uracil + L-3,4-Dihydroxybutan-2-one 4-phosphate => 6,7-Dimethyl-8-(D-ribityl)lumazine. 5-Amino-6-(1-D-ribitylamino)uracil + L-3,4-Dihydroxybutan-2-one 4-phosphate <=> 6,7-Dimethyl-8-(D-ribityl)lumazine + 2 H2O + Orthophosphate (R04457, EC 2.5.1.78). Catalysed by 6,7-dimethyl-8-ribityllumazine synthase: E2K80_10635.
Step 7: 6,7-Dimethyl-8-(D-ribityl)lumazine => Riboflavin. 2 6,7-Dimethyl-8-(D-ribityl)lumazine <=> Riboflavin + 5-Amino-6-(1-D-ribitylamino)uracil (R00066, EC 2.5.1.9). Catalysed by riboflavin synthase: E2K80_10655.
Step 8: Riboflavin => FMN. ATP + Riboflavin <=> ADP + FMN (R00549, EC 2.7.1.26). Catalysed by riboflavin kinase / FMN adenylyltransferase: E2K80_02265.
Step 9: FMN => FAD. ATP + FMN <=> Diphosphate + FAD (R00161, EC 2.7.7.2). Catalysed by riboflavin kinase / FMN adenylyltransferase: E2K80_02265.

[Further reactions]
Dimethylallyl diphosphate => Dimethylallyl phosphate. Dimethylallyl diphosphate + H2O <=> Dimethylallyl phosphate + Orthophosphate (R12896, EC 3.6.1.-). Catalysed by ADP-ribose diphosphatase: E2K80_07935.
Prenol => Dimethylallyl phosphate. Prenol + ATP <=> Dimethylallyl phosphate + ADP (R12897, EC 2.7.1.-). Catalysed by hydroxyethylthiazole kinase: thiM (E2K80_07600).
